# Ribosome - Mycoplasmopsis anatis
KEGG pathway mani03010
Organism: Mycoplasmopsis anatis (Prokaryotes > Bacteria > Mycoplasmatota > Mycoplasmopsis)
Genes are placed on KEGG's reference pathway by orthology. The organism may not use every step.
Only part of this genome's gene assignments is listed here.
Class: Genetic Information Processing > Translation

Genes:
  rplK (DP067_04030): large subunit ribosomal protein L11 [K02867]
  DP067_02715: 50S ribosomal protein L14 [K02874]
  rplU (DP067_03760): large subunit ribosomal protein L21 [K02888]
  DP067_03030: 50S ribosomal protein L32 [K02911]
  rpmG (DP067_01680): large subunit ribosomal protein L33 [K02913]
  rpmG (DP067_03220): large subunit ribosomal protein L33 [K02913]
  rpmJ (DP067_02785): large subunit ribosomal protein L36 [K02919]
  rpsR (DP067_04145): small subunit ribosomal protein S18 [K02963]
  rpsB (DP067_03180): small subunit ribosomal protein S2 [K02967]
  DP067_02695: 30S ribosomal protein S3 [K02982]
  DP067_03125: 30S ribosomal protein S4 [K02986]
  rpsF (DP067_04155): small subunit ribosomal protein S6 [K02990]
  DP067_03010: 30S ribosomal protein S7 [K02992]
